Organism: Linum usitatissimum
Source: PlantRegMap
Method: promoter motif matches that lie in conserved elements or pass the FunTFBS conservation filter

Targets with a functional binding site (FunTFBS) (355):
Lus10030449.g, Lus10038206.g, Lus10006717.g, Lus10002835.g, Lus10020839.g, Lus10001101.g, Lus10007965.g, Lus10020996.g, Lus10002476.g, Lus10042449.g, Lus10002810.g, Lus10040858.g, Lus10019021.g, Lus10016364.g, Lus10041291.g, Lus10006749.g, Lus10005926.g, Lus10007954.g, Lus10007544.g, Lus10020792.g, Lus10019240.g, Lus10042186.g, Lus10020647.g, Lus10039193.g, Lus10040658.g,
Lus10016787.g, Lus10008254.g, Lus10019914.g, Lus10001815.g, Lus10026904.g, Lus10030600.g, Lus10024643.g, Lus10040019.g, Lus10005356.g, Lus10011346.g, Lus10005046.g, Lus10003690.g, Lus10041845.g, Lus10001481.g, Lus10007485.g, Lus10009633.g, Lus10032122.g, Lus10003235.g, Lus10037670.g, Lus10019540.g, Lus10041882.g, Lus10001102.g, Lus10012215.g, Lus10020898.g, Lus10031079.g,
Lus10009514.g, Lus10035275.g, Lus10013350.g, Lus10003676.g, Lus10016336.g, Lus10019817.g, Lus10034298.g, Lus10030890.g, Lus10008782.g, Lus10007086.g, Lus10018353.g, Lus10027733.g, Lus10037006.g, Lus10009453.g, Lus10008238.g, Lus10028699.g, Lus10038920.g, Lus10035615.g, Lus10032787.g, Lus10039265.g, Lus10008025.g, Lus10035570.g, Lus10007952.g, Lus10010709.g, Lus10021628.g,
Lus10018024.g, Lus10006069.g, Lus10029240.g, Lus10037250.g, Lus10019830.g, Lus10023889.g, Lus10028799.g, Lus10041424.g, Lus10019493.g, Lus10018131.g, Lus10018402.g, Lus10005459.g, Lus10003326.g, Lus10003128.g, Lus10040349.g, Lus10031989.g, Lus10027656.g, Lus10032391.g, Lus10007253.g, Lus10018103.g, Lus10035133.g, Lus10009575.g, Lus10028409.g, Lus10010858.g, Lus10013312.g,
Lus10034349.g, Lus10004095.g, Lus10026849.g, Lus10020404.g, Lus10042182.g, Lus10028909.g, Lus10017829.g, Lus10025898.g, Lus10030990.g, Lus10011970.g, Lus10031826.g, Lus10003570.g, Lus10026103.g, Lus10020627.g, Lus10020783.g, Lus10016834.g, Lus10029420.g, Lus10001265.g, Lus10001294.g, Lus10013099.g, Lus10033555.g, Lus10031240.g, Lus10034084.g, Lus10029071.g, Lus10039158.g,
Lus10022811.g, Lus10023879.g, Lus10001956.g, Lus10006260.g, Lus10009244.g, Lus10025150.g, Lus10036443.g, Lus10033331.g, Lus10030889.g, Lus10007888.g, Lus10028352.g, Lus10011892.g, Lus10031706.g, Lus10012190.g, Lus10026035.g, Lus10009519.g, Lus10000675.g, Lus10019038.g, Lus10040030.g, Lus10008080.g, Lus10036931.g, Lus10041938.g, Lus10025688.g, Lus10037265.g, Lus10031096.g,
Lus10042258.g, Lus10029289.g, Lus10004105.g, Lus10042429.g, Lus10019646.g, Lus10003480.g, Lus10023344.g, Lus10043384.g, Lus10030598.g, Lus10035349.g, Lus10003743.g, Lus10029893.g, Lus10025279.g, Lus10004124.g, Lus10008628.g, Lus10010235.g, Lus10005535.g, Lus10004917.g, Lus10032123.g, Lus10041726.g, Lus10020282.g, Lus10012238.g, Lus10019628.g, Lus10004386.g, Lus10029760.g,
Lus10005019.g, Lus10036960.g, Lus10041802.g, Lus10005923.g, Lus10006133.g, Lus10031321.g, Lus10015909.g, Lus10027886.g, Lus10012476.g, Lus10012782.g, Lus10035990.g, Lus10018894.g, Lus10015228.g, Lus10042557.g, Lus10017193.g, Lus10014325.g, Lus10013849.g, Lus10033262.g, Lus10041050.g, Lus10012057.g, Lus10018171.g, Lus10036496.g, Lus10033327.g, Lus10029889.g, Lus10018420.g,
Lus10025652.g, Lus10023949.g, Lus10031831.g, Lus10005106.g, Lus10005544.g, Lus10007495.g, Lus10027866.g, Lus10019891.g, Lus10020289.g, Lus10039151.g, Lus10041554.g, Lus10004283.g, Lus10039322.g, Lus10037937.g, Lus10008475.g, Lus10005429.g, Lus10034397.g, Lus10004312.g, Lus10018549.g, Lus10014384.g, Lus10033971.g, Lus10018396.g, Lus10036468.g, Lus10016661.g, Lus10009021.g,
Lus10010285.g, Lus10039119.g, Lus10020456.g, Lus10025149.g, Lus10002598.g, Lus10005357.g, Lus10028972.g, Lus10010447.g, Lus10023077.g, Lus10023468.g, Lus10024169.g, Lus10020290.g, Lus10011860.g, Lus10041352.g, Lus10008872.g, Lus10027504.g, Lus10002185.g, Lus10037710.g, Lus10015325.g, Lus10010641.g, Lus10020636.g, Lus10019598.g, Lus10003008.g, Lus10004216.g, Lus10011800.g,
Lus10015622.g, Lus10028685.g, Lus10037297.g, Lus10002347.g, Lus10004228.g, Lus10039816.g, Lus10009659.g, Lus10034947.g, Lus10021397.g, Lus10013931.g, Lus10042559.g, Lus10029266.g, Lus10041883.g, Lus10041727.g, Lus10037901.g, Lus10017568.g, Lus10013118.g, Lus10042892.g, Lus10009686.g, Lus10005216.g, Lus10036531.g, Lus10011572.g, Lus10019374.g, Lus10042269.g, Lus10035607.g,
Lus10019902.g, Lus10031151.g, Lus10017493.g, Lus10007029.g, Lus10007817.g, Lus10035337.g, Lus10024958.g, Lus10003064.g, Lus10013717.g, Lus10016830.g, Lus10019814.g, Lus10001580.g, Lus10019034.g, Lus10041924.g, Lus10006351.g, Lus10039856.g, Lus10011637.g, Lus10005915.g, Lus10016818.g, Lus10033129.g, Lus10007294.g, Lus10024508.g, Lus10012254.g, Lus10012895.g, Lus10015274.g,
Lus10021266.g, Lus10029200.g, Lus10035074.g, Lus10000924.g, Lus10002996.g, Lus10028887.g, Lus10042327.g, Lus10006664.g, Lus10010872.g, Lus10005975.g, Lus10012051.g, Lus10011635.g, Lus10003620.g, Lus10017896.g, Lus10035449.g, Lus10003575.g, Lus10021631.g, Lus10010669.g, Lus10009539.g, Lus10025051.g, Lus10034137.g, Lus10000387.g, Lus10000492.g, Lus10040008.g, Lus10030470.g,
Lus10030548.g, Lus10022775.g, Lus10039722.g, Lus10013918.g, Lus10012826.g, Lus10011506.g, Lus10012700.g, Lus10032341.g, Lus10027990.g, Lus10009812.g, Lus10030601.g, Lus10021892.g, Lus10039825.g, Lus10014850.g, Lus10015728.g, Lus10024878.g, Lus10041598.g, Lus10041884.g, Lus10018801.g, Lus10029539.g, Lus10043129.g, Lus10039180.g, Lus10009660.g, Lus10008631.g, Lus10021396.g,
Lus10013352.g, Lus10023303.g, Lus10036801.g, Lus10008166.g, Lus10042915.g

Regulon: Lus10013186.g targets
